Coenzyme A biosynthesis in Duncaniella muris

Class: Cofactor biosynthesis. Proteins placed by automatic annotation (unreviewed entries).

Sub-pathway: CoA from (R)-pantothenate
Step 1 of 5: pantothenate kinase (EC 2.7.1.33). Genes: coaX (C5O23_08340, A0A2V1IQ48)
  (R)-pantothenate + ATP = (R)-4'-phosphopantothenate + ADP + H(+) [RHEA:16373]
Step 3 of 5: phosphopantothenoylcysteine decarboxylase (EC 4.1.1.36); phosphopantothenate--cysteine ligase (CTP) (EC 6.3.2.5). Genes: coaBC (C5O23_03310, A0A2V1IS38)
  N-[(R)-4-phosphopantothenoyl]-L-cysteine + H(+) = (R)-4'-phosphopantetheine + CO2 [RHEA:16793]
  (R)-4'-phosphopantothenate + L-cysteine + CTP = N-[(R)-4-phosphopantothenoyl]-L-cysteine + CMP + diphosphate + H(+) [RHEA:19397]
Step 4 of 5: pantetheine-phosphate adenylyltransferase (EC 2.7.7.3). Genes: coaD (C5O23_06965, A0A2V1IPR3)
  (R)-4'-phosphopantetheine + ATP + H(+) = 3'-dephospho-CoA + diphosphate [RHEA:19801]
Step 5 of 5: dephospho-CoA kinase (EC 2.7.1.24). Genes: coaE (C5O23_03395, A0A2V1IN44)
  3'-dephospho-CoA + ATP = ADP + CoA + H(+) [RHEA:18245]
